A KEGG organism pathway
Organism: Massilia forsythiae (Prokaryotes > Bacteria > Betaproteobacteria > Massilia)
Projected from a reference pathway through KEGG orthologs, so not all of it need apply to this organism.
Only part of this genome's gene assignments is listed here.

Genes:
  HH212_03570: phospho-N-acetylmuramoyl-pentapeptide-transferase [K01000; EC 2.7.8.13]
  alr (HH212_19930): alanine racemase [K01775; EC 5.1.1.1]
  alr (HH212_25295): alanine racemase [K01775; EC 5.1.1.1]
  HH212_03545: D-alanine--D-alanine ligase [K01921; EC 6.3.2.4]
  HH212_03575: UDP-N-acetylmuramoyl-tripeptide--D-alanyl-D-alanine ligase [K01929; EC 6.3.2.10]
  murG (HH212_03555): undecaprenyldiphospho-muramoylpentapeptide beta-N-acetylglucosaminyltransferase [K02563; EC 2.4.1.227]
  HH212_08605: M15 family metallopeptidase [K08641; EC 3.4.13.22]

The pathway described above: Vancomycin resistance - Massilia forsythiae
KEGG pathway mfy01502
Class: Human Diseases > Drug resistance: antimicrobial

Vancomycin (VCM) is a glycopeptide antibiotic agent that inhibits the synthesis of peptidolgycan in the production of bacterial cell walls. It is active in most Gram-positive bacteria and acts by binding to the D-Ala-D-Ala C-terminus of pentapeptide, thus blocking the addition of subunits to the peptidoglycan backbone. The resistance to VCM was first described among enterococci in the late 1980s in Europe. Subsequently, vancomycin-resistant enteococci (VRE) have been observed in many countries. The genes encoding resistance are carried on plasmids that can tranfer themselves from cell to cell and on tranponsons that can jump from plamids to the chromosome. Up to now, at least six resistance operon types are characterized, namely VanA, VanB, VanC, VanD, VanE and VanG. The VanA and VanB operons are detected on plasmids or in the chromosome, whereas the rest are found in the chromosome. In addition, Streptomyces, which is non-pathogenic, non-glycopeptide-producing actinomycete, also shows high-level resistance to VCM. In Streptomyces, novel genes (vanK and vanJ) are characterized with no counterparts found in the resistance clusters of pathogenic bacteria. The expression of vancomycin resistance pathway is induced by the VanS-VanR two component system, and D-Ala-D-Lac or D-Ala-D-Ser dipsipeptides are formed in place of D-Ala-D-Ala dipeptide. Thus, VCM cannot bind to pentadepsipeptide[D-Lac] or pentadepsipeptide[D-Ser]. The D-Ala-D-Lac variation shows high levels of resistance to VCM, especially in VanA type, wheras the D-Ala-D-Ser variation shows low levels of resistance. The modified pepidoglycan can interact with cross-linking enzymes (PBPs), thus cell wall is successfully formed.
